MapMan bin: External stimuli response > pathogen > defense mechanisms > systemic acquired resistance (SAR) > pipecolic acid metabolism > pipecolate N-hydroxylase (FMO1)
Species: Erigeron canadensis
Database: MapMan bin assignment (PLAZA 5.0)
Identifier: 26.9.3.1.5.3
Parent bin: External stimuli response > pathogen > defense mechanisms > systemic acquired resistance (SAR) > pipecolic acid metabolism

Genes assigned to this bin (1):
- ECA240G1203
